# Phenylalanine metabolism - Halorussus salilacus
KEGG pathway hayc00360
Organism: Halorussus salilacus (Prokaryotes > Archaea > Methanobacteriota > Halorussus)
Projected from a reference pathway through KEGG orthologs, so not all of it need apply to this organism.
Class: Metabolism > Amino acid metabolism

Reactions
* Phenylacetic acid => Phenylacetyl-CoA. ATP + Phenylacetic acid + CoA <=> AMP + Diphosphate + Phenylacetyl-CoA (R02539, EC 6.2.1.30). Catalysed by phenylacetate-CoA ligase: NGM10_14935.
* Phenylacetyl-CoA => 2-(1,2-Epoxy-1,2-dihydrophenyl)acetyl-CoA. Phenylacetyl-CoA + Oxygen + NADPH + H+ <=> 2-(1,2-Epoxy-1,2-dihydrophenyl)acetyl-CoA + H2O + NADP+ (R09838, EC 1.14.13.149). Catalysed by ring-1,2-phenylacetyl-CoA epoxidase subunit PaaA: paaA (NGM10_14880); ring-1,2-phenylacetyl-CoA epoxidase subunit PaaB: NGM10_14875; ring-1,2-phenylacetyl-CoA epoxidase subunit PaaC: paaC (NGM10_14870).
* (3S)-3-Hydroxyadipyl-CoA => 3-Oxoadipyl-CoA. (3S)-3-Hydroxyadipyl-CoA + NAD+ <=> 3-Oxoadipyl-CoA + NADH + H+ (R06941, EC 1.1.1.157). Catalysed by 3-hydroxybutyryl-CoA dehydrogenase: NGM10_00585, NGM10_14965.
* Phenylacetyl-CoA => Phenylacetic acid. Phenylacetyl-CoA + H2O <=> Phenylacetic acid + CoA (R09840, EC 3.1.2.-). Catalysed by acyl-CoA thioesterase: paaI (NGM10_14925).
* Phenylpyruvate <=> L-Phenylalanine. L-Phenylalanine + 2-Oxoglutarate <=> Phenylpyruvate + L-Glutamate (R00694, EC 2.6.1.1, 2.6.1.9). Catalysed by aspartate aminotransferase: NGM10_01745, NGM10_03290, NGM10_03725; histidinol-phosphate aminotransferase: hisC (NGM10_00825).
* 2-Phenylacetamide => Phenylacetic acid. 2-Phenylacetamide + H2O <=> Phenylacetic acid + Ammonia (R02540, EC 3.5.1.4). Catalysed by amidase: NGM10_11585.
* L-Phenylalanine => 2-Phenylacetamide. L-Phenylalanine + Oxygen <=> 2-Phenylacetamide + CO2 (R00698, EC 1.11.1.21). Catalysed by catalase-peroxidase: katG (NGM10_15215).
